Kdo transfer to lipid IVA I

Organism: Eutrema salsugineum
Source: EsalsugineumCyc enzyme list, placed on PMN pathways by enzyme name (computationally predicted pathway/genome database)

Identifier: KDOSYN-PWY
Pathway class: Kdo Transfer to Lipid IVA
Linked pathways: lipid A disaccharide (E. coli) -> lipid IVA biosynthesis; α-Kdo-(2->4)-α-Kdo-(2->6)-lipid IVA (E. coli) -> (Kdo)2-lipid A biosynthesis (E. coli); CMP-3-deoxy-β-D-manno-octulosonate -> CMP-3-deoxy-D-manno-octulosonate biosynthesis; lipid IVA (E. coli) -> lipid IVA biosynthesis
Evidence in the reference record: experimental

Reaction steps:
1. CMP-3-deoxy-β-D-manno-octulosonate + lipid IVA (E. coli) => α-Kdo-(2→6)-lipid IVA (E. coli) + CMP + H+ (EC 2.4.99.12; KDOTRANS-RXN)
   enzyme: 3-deoxy-D-manno-octulosonic acid transferase, encoded by THHALV10013569M.G
2. CMP-3-deoxy-β-D-manno-octulosonate + α-Kdo-(2→6)-lipid IVA (E. coli) => α-Kdo-(2->4)-α-Kdo-(2->6)-lipid IVA (E. coli) + CMP + H+ (EC 2.4.99.13; KDOTRANS2-RXN)
   enzyme: KDO transferase, encoded by THHALV10013569M.G

Genes (1): THHALV10013569M.G
